Lipid A biosynthesis in Yokenella regensburgei W13

Genome GCF_012109195.1 (Gammaproteobacteria); 9 of 9 orthologous groups present.

- LpxA, Acyl-[acyl carrier protein]--UDP-N-acetylglucosamine O-acyltransferase (COG1043; EC 2.3.1.129): HEC60_RS22045 (WP_167809926.1, 262 aa)
  a (3R)-hydroxyacyl-[ACP] + UDP-N-acetyl-alpha-D-glucosamine = a UDP-3-O-[(3R)-3-hydroxyacyl]-N-acetyl-alpha-D-glucosamine + holo-[ACP]
- LpxC, UDP-3-O-acyl-N-acetylglucosamine deacetylase (COG0774; EC 3.5.1.108): HEC60_RS21665 (WP_006817147.1, 305 aa)
  a UDP-3-O-[(3R)-3-hydroxyacyl]-N-acetyl-alpha-D-glucosamine + H2O = a UDP-3-O-[(3R)-3-hydroxyacyl]-alpha-D-glucosamine + acetate
- LpxD, UDP-3-O-[3-hydroxymyristoyl] glucosamine N-acyltransferase (COG1044; EC 2.3.1.191): HEC60_RS08560 (WP_006820488.1, 212 aa), HEC60_RS09855 (WP_038256523.1, 186 aa), HEC60_RS22035 (WP_006817226.1, 341 aa)
  a UDP-3-O-[(3R)-3-hydroxyacyl]-alpha-D-glucosamine + a (3R)-hydroxyacyl-[ACP] = a UDP-2-N,3-O-bis[(3R)-3-hydroxyacyl]-alpha-D-glucosamine + holo-[ACP] + H(+)
- LpxB, Lipid A disaccharide synthetase (COG0763; EC 2.4.1.182): HEC60_RS22050 (WP_161617089.1, 382 aa)
  a lipid X + a UDP-2-N,3-O-bis[(3R)-3-hydroxyacyl]-alpha-D-glucosamine = a lipid A disaccharide + UDP + H(+)
- LpxK, Tetraacyldisaccharide-1-P 4'-kinase (Lipid A 4'-kinase) (COG1663; EC 2.7.1.130): HEC60_RS01720 (WP_167808556.1, 327 aa)
  a lipid A disaccharide + ATP = a lipid IVA + ADP + H(+)
- KdsA, 3-deoxy-D-manno-octulosonic acid (KDO) 8-phosphate synthase (COG2877; EC 2.5.1.55): HEC60_RS07175 (WP_006820250.1, 284 aa)
  D-arabinose 5-phosphate + phosphoenolpyruvate + H2O = 3-deoxy-alpha-D-manno-2-octulosonate-8-phosphate + phosphate
- KdsB, CMP-2-keto-3-deoxyoctulosonic acid synthetase (COG1212; EC 2.7.7.38): HEC60_RS01735 (WP_167808558.1, 248 aa)
  3-deoxy-alpha-D-manno-oct-2-ulosonate + CTP = CMP-3-deoxy-beta-D-manno-octulosonate + diphosphate
- KdtA, 3-deoxy-D-manno-octulosonic-acid transferase (COG1519; EC 2.4.99.12;EC 2.4.99.13): HEC60_RS17410 (WP_120817297.1, 424 aa)
  a lipid IVA + CMP-3-deoxy-beta-D-manno-octulosonate = an alpha-Kdo-(2->6)-lipid IVA + CMP + H(+); an alpha-Kdo-(2->6)-lipid IVA + CMP-3-deoxy-beta-D-manno-octulosonate = an alpha-Kdo-(2->4)-alpha-Kdo-(2->6)-lipid IVA + CMP + H(+)
- LpxP, Palmitoleoyl-ACP: Kdo2-lipid-IV acyltransferase (COG1560; EC 2.3.1.242): HEC60_RS02620 (WP_038258284.1, 306 aa), HEC60_RS07835 (WP_167809035.1, 304 aa), HEC60_RS07910 (WP_006820407.1, 324 aa)
  (9Z)-hexadecenoyl-[ACP] + alpha-Kdo-(2->4)-alpha-Kdo-(2->6)-lipid IVA (E. coli) = (9Z)-hexadecenoyl-(Kdo)2-lipid IVA (E. coli) + holo-[ACP]
